Organism: Baumannia cicadellinicola Hc Homalodisca coagulata, genome GCF_000013185.1 (Gammaproteobacteria); 4 of 8 orthologous groups of one pathway present.

- dxs, Deoxyxylulose-5-phosphate synthase (COG1154; EC 2.2.1.7): BCI_RS01355 (WP_011520458.1, 623 aa)
- pdxA, 4-hydroxy-L-threonine phosphate dehydrogenase PdxA (COG1995; EC 1.1.1.262): BCI_RS02800 (WP_011520726.1, 334 aa)
- pdxJ, Pyridoxine 5'-phosphate synthase PdxJ (COG0854; EC 2.6.99.2): BCI_RS01375 (WP_011520462.1, 243 aa)
- pdxH, Pyridoxine/pyridoxamine 5'-phosphate oxidase (COG0259; EC 1.4.3.5): BCI_RS00410 (WP_011520293.1, 216 aa)
Not found in this genome: PdxB (COG1052), pdxK (COG2240), SNZ1 (COG0214), SNZ2 (COG0311)

Pathway or system: Pyridoxal phosphate biosynthesis.
